# Achn021041 targets

Organism: Actinidia chinensis
Source: PlantRegMap
Method: promoter scan with the factor's binding motif, no further support

Genes with the motif in their promoter (967):
Achn132281, Achn241221, Achn339051, Achn205431, Achn033491, Achn131681, Achn308201, Achn033201, Achn040241, Achn003671, Achn219321, Achn338491, Achn072521, Achn262321, Achn055271, Achn143111, Achn164321, Achn008231, Achn268161, Achn046461, Achn246811, Achn209701, Achn206881, Achn200651, Achn211611,
Achn089471, Achn323611, Achn247141, Achn371061, Achn387591, Achn115221, Achn165831, Achn155231, Achn163851, Achn017001, Achn311521, Achn204121, Achn169331, Achn049881, Achn374391, Achn331661, Achn053601, Achn017561, Achn193911, Achn006691, Achn354351, Achn183011, Achn201071, Achn115861, Achn141061,
Achn077761, Achn061901, Achn102391, Achn355381, Achn271551, Achn173011, Achn196281, Achn321771, Achn108901, Achn119391, Achn067571, Achn310971, Achn226971, Achn282291, Achn092131, Achn329291, Achn068301, Achn321361, Achn220021, Achn010261, Achn232241, Achn122931, Achn129781, Achn166901, Achn117931,
Achn015101, Achn010871, Achn169851, Achn274121, Achn316251, Achn203991, Achn012911, Achn214631, Achn260951, Achn326101, Achn243121, Achn115841, Achn022411, Achn196771, Achn106951, Achn088351, Achn191371, Achn033021, Achn138791, Achn047331, Achn076211, Achn134651, Achn389731, Achn211031, Achn049851,
Achn024501, Achn092831, Achn104791, Achn026531, Achn163361, Achn289441, Achn310181, Achn307011, Achn208531, Achn233581, Achn082361, Achn155471, Achn152891, Achn038411, Achn264971, Achn067291, Achn267011, Achn094451, Achn094171, Achn228641, Achn346141, Achn190031, Achn122461, Achn074621, Achn147941,
Achn186541, Achn043381, Achn387671, Achn202721, Achn338191, Achn315381, Achn390391, Achn080421, Achn214561, Achn250081, Achn172491, Achn038241, Achn191411, Achn303211, Achn273881, Achn362731, Achn360751, Achn014341, Achn376611, Achn132321, Achn079231, Achn386661, Achn338381, Achn122231, Achn011611,
Achn305061, Achn344361, Achn019431, Achn117951, Achn100371, Achn027801, Achn112551, Achn168931, Achn319781, Achn328501, Achn043981, Achn220331, Achn060541, Achn073081, Achn036241, Achn346081, Achn043771, Achn088041, Achn282261, Achn162051, Achn261761, Achn084511, Achn257191, Achn166331, Achn200301,
Achn340601, Achn313081, Achn160601, Achn318031, Achn278351, Achn266371, Achn117601, Achn158721, Achn232821, Achn390351, Achn299621, Achn291261, Achn381031, Achn301851, Achn102071, Achn075231, Achn003831, Achn081291, Achn230111, Achn378741, Achn190391, Achn233491, Achn052541, Achn052851, Achn091681,
Achn230661, Achn262091, Achn292781, Achn163011, Achn236091, Achn273801, Achn299511, Achn041291, Achn136021, Achn341601, Achn203211, Achn274601, Achn133001, Achn288091, Achn198401, Achn299671, Achn334041, Achn191891, Achn117191, Achn198101, Achn223271, Achn371601, Achn375651, Achn141491, Achn076751,
Achn108831, Achn370191, Achn260201, Achn028531, Achn201291, Achn382691, Achn272831, Achn078331, Achn317211, Achn285441, Achn172481, Achn167651, Achn182171, Achn219601, Achn144941, Achn372901, Achn087091, Achn273981, Achn064721, Achn374191, Achn232791, Achn083801, Achn269781, Achn128711, Achn128801,
Achn077631, Achn166341, Achn093781, Achn126631, Achn091661, Achn073391, Achn013171, Achn246661, Achn184181, Achn083971, Achn291791, Achn238661, Achn099131, Achn355391, Achn353791, Achn346151, Achn135571, Achn059831, Achn006011, Achn235521, Achn165981, Achn383401, Achn023001, Achn233061, Achn077931,
Achn074071, Achn093991, Achn213181, Achn320061, Achn005361, Achn140251, Achn221591, Achn132971, Achn123251, Achn227161, Achn159421, Achn388101, Achn006331, Achn143491, Achn340581, Achn037041, Achn109191, Achn299681, Achn288741, Achn360581, Achn053951, Achn252621, Achn276301, Achn364791, Achn370971,
Achn012161, Achn025841, Achn052981, Achn313181, Achn119921, Achn252481, Achn087251, Achn175021, Achn028281, Achn232511, Achn027511, Achn036481, Achn152621, Achn220631, Achn267101, Achn128101, Achn100601, Achn351991, Achn204381, Achn314541, Achn217361, Achn044131, Achn096541, Achn345501, Achn021211,
Achn302431, Achn177431, Achn254501, Achn058041, Achn280141, Achn087441, Achn098151, Achn097951, Achn067771, Achn221971, Achn017071, Achn076791, Achn371561, Achn024061, Achn259921, Achn084621, Achn021441, Achn330601, Achn130751, Achn007611, Achn031271, Achn282381, Achn058951, Achn123731, Achn141871,
Achn171951, Achn003321, Achn160051, Achn072961, Achn381001, Achn098611, Achn021451, Achn060601, Achn228891, Achn076391, Achn269101, Achn226931, Achn175661, Achn006621, Achn098191, Achn373971, Achn035711, Achn317201, Achn381121, Achn069381, Achn312191, Achn021841, Achn154531, Achn034761, Achn247341,
Achn265711, Achn335511, Achn041961, Achn329871, Achn170551, Achn036831, Achn023511, Achn191211, Achn042461, Achn056481, Achn201751, Achn034041, Achn229311, Achn207251, Achn129351, Achn082651, Achn335161, Achn002391, Achn285411, Achn031911, Achn248491, Achn094551, Achn125611, Achn224341, Achn253101,
Achn201011, Achn379331, Achn331151, Achn090661, Achn153951, Achn164741, Achn189781, Achn207351, Achn366911, Achn182311, Achn164901, Achn354641, Achn168331, Achn148191, Achn060701, Achn293731, Achn107341, Achn243221, Achn333851, Achn168861, Achn036611, Achn270981, Achn292051, Achn040271, Achn085241,
Achn165851, Achn126781, Achn039701, Achn112111, Achn060261, Achn383281, Achn212571, Achn027321, Achn171411, Achn365021, Achn093871, Achn134831, Achn211831, Achn288281, Achn143161, Achn208661, Achn166701, Achn129021, Achn234181, Achn178031, Achn286251, Achn114731, Achn245971, Achn219371, Achn029271,
Achn101011, Achn354821, Achn204461, Achn280741, Achn151811, Achn373321, Achn174711, Achn003131, Achn160321, Achn353001, Achn242671, Achn387161, Achn074841, Achn140681, Achn190971, Achn307291, Achn190261, Achn262071, Achn239701, Achn257971, Achn365201, Achn153251, Achn086361, Achn251511, Achn187521,
Achn245401, Achn357551, Achn374161, Achn248931, Achn138021, Achn136161, Achn372181, Achn259211, Achn021571, Achn268591, Achn180541, Achn076021, Achn068351, Achn108771, Achn003151, Achn179851, Achn163681, Achn368381, Achn033671, Achn078421, Achn169641, Achn056541, Achn167061, Achn269111, Achn173581,
Achn141751, Achn076011, Achn373011, Achn317871, Achn333571, Achn194691, Achn349161, Achn158821, Achn329961, Achn318101, Achn375951, Achn254121, Achn082351, Achn076101, Achn325541, Achn044731, Achn238991, Achn183551, Achn260801, Achn118761, Achn214171, Achn280241, Achn117211, Achn292571, Achn205721,
Achn010441, Achn326781, Achn378011, Achn358901, Achn319101, Achn245711, Achn195411, Achn311741, Achn318641, Achn093931, Achn389851, Achn236071, Achn191131, Achn144371, Achn062201, Achn319111, Achn119721, Achn002751, Achn077351, Achn328021, Achn210551, Achn286371, Achn282301, Achn321621, Achn147891,
Achn358621, Achn284051, Achn341301, Achn247821, Achn190381, Achn045811, Achn181951, Achn304711, Achn040931, Achn005971, Achn115051, Achn331721, Achn315341, Achn044961, Achn149721, Achn027951, Achn225611, Achn228221, Achn072731, Achn124801, Achn119761, Achn214281, Achn227461, Achn168461, Achn222451,
Achn184361, Achn341261, Achn244991, Achn204751, Achn075131, Achn182851, Achn240581, Achn296611, Achn254601, Achn283761, Achn133491, Achn091501, Achn070721, Achn331481, Achn047041, Achn087691, Achn017501, Achn007171, Achn024671, Achn062631, Achn211901, Achn317511, Achn105711, Achn329721, Achn331681,
Achn188051, Achn027451, Achn264101, Achn143771, Achn318091, Achn379901, Achn174231, Achn266161, Achn277011, Achn147701, Achn072151, Achn346231, Achn236101, Achn290041, Achn088241, Achn031301, Achn299661, Achn326431, Achn277381, Achn235991, Achn273291, Achn303471, Achn073591, Achn247431, Achn191571,
Achn057821, Achn218961, Achn195891, Achn197241, Achn380371, Achn358071, Achn307631, Achn059701, Achn002351, Achn166151, Achn197821, Achn021031, Achn214131, Achn122561, Achn345801, Achn012101, Achn372771, Achn026741, Achn063781, Achn107981, Achn139561, Achn256301, Achn012741, Achn168321, Achn226981,
Achn117871, Achn205361, Achn154931, Achn369801, Achn174091, Achn062421, Achn308661, Achn003121, Achn219891, Achn256821, Achn048911, Achn140231, Achn028001, Achn082141, Achn191901, Achn038821, Achn025661, Achn134531, Achn167511, Achn306991, Achn326611, Achn211181, Achn286161, Achn238871, Achn241591,
Achn061301, Achn147311, Achn139171, Achn384621, Achn375591, Achn114231, Achn292851, Achn233001, Achn148921, Achn181141, Achn302711, Achn250601, Achn171431, Achn003241, Achn163771, Achn139951, Achn042451, Achn143331, Achn111471, Achn171451, Achn246281, Achn252871, Achn102161, Achn252151, Achn246901,
Achn203411, Achn030541, Achn066941, Achn276291, Achn063291, Achn235171, Achn361301, Achn026891, Achn296011, Achn307811, Achn027791, Achn097101, Achn269201, Achn288411, Achn319321, Achn209671, Achn094251, Achn293841, Achn109621, Achn231041, Achn161831, Achn280081, Achn154551, Achn221781, Achn172231,
Achn090081, Achn040261, Achn184661, Achn235901, Achn190561, Achn190201, Achn037741, Achn046911, Achn008591, Achn026551, Achn075611, Achn168771, Achn295111, Achn305641, Achn040641, Achn071181, Achn321751, Achn371831, Achn368561, Achn113331, Achn336591, Achn106991, Achn258721, Achn028461, Achn339031,
Achn025081, Achn078231, Achn205401, Achn157351, Achn093741, Achn243711, Achn339471, Achn285821, Achn235841, Achn350911, Achn310161, Achn199111, Achn043411, Achn012931, Achn390171, Achn123631, Achn001021, Achn263711, Achn104491, Achn095541, Achn263291, Achn189071, Achn375051, Achn282681, Achn387641,
Achn317601, Achn338011, Achn107851, Achn044991, Achn149071, Achn122981, Achn188631, Achn122791, Achn192061, Achn122221, Achn284221, Achn205541, Achn024411, Achn190431, Achn385451, Achn368471, Achn223171, Achn217211, Achn024361, Achn100611, Achn385221, Achn278421, Achn205961, Achn380641, Achn334161,
Achn200071, Achn385961, Achn341781, Achn019111, Achn292811, Achn269301, Achn029231, Achn167811, Achn216541, Achn312161, Achn360101, Achn166661, Achn196551, Achn147441, Achn252851, Achn085051, Achn055361, Achn193711, Achn344821, Achn149841, Achn201221, Achn378731, Achn065871, Achn354071, Achn132911,
Achn267521, Achn304041, Achn166831, Achn184151, Achn012721, Achn365161, Achn016271, Achn218971, Achn107741, Achn039541, Achn031721, Achn150361, Achn152371, Achn120581, Achn238671, Achn209661, Achn226991, Achn186921, Achn123031, Achn315101, Achn308591, Achn239021, Achn093811, Achn209441, Achn361621,
Achn326591, Achn048351, Achn074831, Achn220421, Achn018981, Achn113321, Achn226691, Achn348771, Achn277451, Achn144571, Achn113971, Achn226391, Achn073611, Achn077711, Achn265581, Achn015271, Achn333961, Achn297261, Achn370841, Achn036521, Achn234431, Achn032661, Achn212661, Achn165421, Achn117941,
Achn039881, Achn281351, Achn139651, Achn081841, Achn177801, Achn279911, Achn064901, Achn158201, Achn373881, Achn376231, Achn275101, Achn375541, Achn273381, Achn133991, Achn235081, Achn345391, Achn187001, Achn165941, Achn075371, Achn139431, Achn172271, Achn064421, Achn079531, Achn131871, Achn223981,
Achn132581, Achn347011, Achn229181, Achn377441, Achn350981, Achn163591, Achn072421, Achn129991, Achn022061, Achn187231, Achn144691, Achn338601, Achn212131, Achn287461, Achn275171, Achn211911, Achn097971, Achn190251, Achn149471, Achn143151, Achn258761, Achn045481, Achn262251, Achn035081, Achn131001,
Achn032761, Achn290361, Achn313601, Achn308961, Achn105301, Achn218351, Achn197531, Achn142711, Achn111301, Achn213241, Achn320501, Achn104941, Achn121191, Achn325331, Achn354451, Achn039871, Achn380061, Achn350681, Achn201081, Achn177641, Achn138711, Achn223411, Achn278011, Achn100721, Achn323521,
Achn029051, Achn150371, Achn003781, Achn000391, Achn307321, Achn383441, Achn150281, Achn110741, Achn291031, Achn278591, Achn115921, Achn192421, Achn070121, Achn362841, Achn025831, Achn036381, Achn247401
